RNA biosynthesis > DNA-dependent RNA polymerase (Pol) complexes > Pol V catalytic components
Eucalyptus grandis, MapMan bin assignment (PLAZA 5.0)

Identifier: 15.1.5
Parent bin: RNA biosynthesis > DNA-dependent RNA polymerase (Pol) complexes
Child terms with annotated genes: RNA biosynthesis > DNA-dependent RNA polymerase (Pol) complexes > Pol V catalytic components > subunit 1 (1); RNA biosynthesis > DNA-dependent RNA polymerase (Pol) complexes > Pol V catalytic components > subunit 2 (1)

RNA biosynthesis > DNA-dependent RNA polymerase (Pol) complexes > Pol V catalytic components > subunit 1 (1):
- LOC104421868 (DNA-directed RNA polymerase V subunit 1)

RNA biosynthesis > DNA-dependent RNA polymerase (Pol) complexes > Pol V catalytic components > subunit 2 (1):
- LOC104435893 (DNA-directed RNA polymerases IV and V subunit 2)
